# Teichoic acid biosynthesis - Thiomicrospira cyclica
KEGG pathway tcy00552
Organism: Thiomicrospira cyclica (Prokaryotes > Bacteria > other Gammaproteobacteria > Thiomicrospira)
The steps and any description are KEGG's general ones. This genome's genes are matched to them by orthology.
Class: Metabolism > Glycan biosynthesis and metabolism

Teichoic acids (TAs) are a class of cell surface glycopolymers found in the cell wall of Gram-positive bacteria. They are anionic polymers consisting of glycerol phosphate (GroP) or ribitol phosphate (RboP) repeat units linked by phosphodiester bonds. There are two types of teichoic acids: wall teichoic acid (WTA), which is attached to peptidoglycan by a disaccharide linkage unit, and lipoteichoic acid (LTA), which is attached to the plasma membrane by the Glc-DAG anchor. The repat units of both WTA and LTA may further be modified by glycosyl residues and/or D-alanine esters, generating structural variations.

Reactions:
  di-trans,poly-cis-Undecaprenyl diphosphate => di-trans,poly-cis-Undecaprenyl phosphate. di-trans,poly-cis-Undecaprenyl diphosphate + H2O <=> di-trans,poly-cis-Undecaprenyl phosphate + Orthophosphate (R05627, EC 3.6.1.27). Catalysed by undecaprenyl-diphosphatase: Thicy_1365.
  N-Acetyl-beta-D-mannosaminyl-(1->4)-N-acetyl-alpha-D-glucosaminyl-diphospho-ditrans,octacis-undecaprenol + CDP-glycerol => 4-O-[(2R)-1-Glycerophospho]-N-acetyl-beta-D-mannosaminyl-(1->4)-N-acetyl-alpha-D-glucosaminyl-diphospho-ditrans,octacis-undecaprenol. CDP-glycerol + N-Acetyl-beta-D-mannosaminyl-(1->4)-N-acetyl-alpha-D-glucosaminyl-diphospho-ditrans,octacis-undecaprenol <=> CMP + 4-O-[(2R)-1-Glycerophospho]-N-acetyl-beta-D-mannosaminyl-(1->4)-N-acetyl-alpha-D-glucosaminyl-diphospho-ditrans,octacis-undecaprenol (R12860, EC 2.7.8.44). Catalysed by teichoic acid glycerol-phosphate primase: Thicy_0930.
  CDP-glycerol + 4-O-[(2R)-1-Glycerophospho]-N-acetyl-beta-D-mannosaminyl-(1->4)-N-acetyl-alpha-D-glucosaminyl-diphospho-ditrans,octacis-undecaprenol => PolyGroP-WTA. n CDP-glycerol + 4-O-[(2R)-1-Glycerophospho]-N-acetyl-beta-D-mannosaminyl-(1->4)-N-acetyl-alpha-D-glucosaminyl-diphospho-ditrans,octacis-undecaprenol <=> n CMP + PolyGroP-WTA (R12861, EC 2.7.8.12). Catalysed by CDP-glycerol glycerophosphotransferase: Thicy_0925.
